Organism: Brassica napus
Source: MapMan bin assignment (PLAZA 5.0)

Genes assigned to this bin (7):
A04p34960, A05p00410, BNapus_Darmor_BZH_scaffold_122p00230, BNapus_Darmor_BZH_scaffold_99p00260, C04p00340, C04p00370, C04p72860

MapMan bin: Cellular respiration > tricarboxylic acid cycle > fumarase
Identifier: 2.3.7
Parent bin: Cellular respiration > tricarboxylic acid cycle
